Organism: Paenibacillus graminis. Proteins placed by automatic annotation (unreviewed entries).

Sub-pathway: 7,8-dihydroneopterin triphosphate from GTP
Step 1 of 1: GTP cyclohydrolase I (EC 3.5.4.16). Genes: folE (PGRAT_03425, A0A089NCW1)
  GTP + H2O = 7,8-dihydroneopterin 3'-triphosphate + formate + H(+) [RHEA:17473]

Pathway: 7,8-dihydroneopterin triphosphate biosynthesis (cofactor biosynthesis) in Paenibacillus graminis.
